Organism: Xanthomarina gelatinilytica. Proteins placed by automatic annotation (unreviewed entries).

Sub-pathway: UDP-alpha-D-glucuronate from UDP-alpha-D-glucose
Step 1 of 1: UDP-glucose 6-dehydrogenase (EC 1.1.1.22). Genes: D778_01864 (M7N2L3), D778_01848 (M7NBT5)
  UDP-alpha-D-glucose + 2 NAD(+) + H2O = UDP-alpha-D-glucuronate + 2 NADH + 3 H(+) [RHEA:23596]

Pathway: UDP-alpha-D-glucuronate biosynthesis (nucleotide-sugar biosynthesis) in Xanthomarina gelatinilytica.
